# Histidine metabolism - Metabacillus hrfriensis
KEGG pathway mhrf00340
Organism: Metabacillus hrfriensis (Prokaryotes > Bacteria > Bacilli > Metabacillus)
The steps and any description are KEGG's general ones. This genome's genes are matched to them by orthology.
Only part of this genome's gene assignments is listed here.
Class: Metabolism > Amino acid metabolism

Histidine biosynthesis, PRPP => histidine (module M00026, complete in this genome):
1) 5-Phospho-alpha-D-ribose 1-diphosphate <=> 1-(5-Phospho-D-ribosyl)-ATP. 1-(5-Phospho-D-ribosyl)-ATP + Diphosphate <=> ATP + 5-Phospho-alpha-D-ribose 1-diphosphate (R01071, EC 2.4.2.17). Catalysed by ATP phosphoribosyltransferase: hisG (QLQ22_22890).
2) 1-(5-Phospho-D-ribosyl)-ATP => Phosphoribosyl-AMP. 1-(5-Phospho-D-ribosyl)-ATP + H2O <=> Phosphoribosyl-AMP + Diphosphate (R04035, EC 3.6.1.31). Catalysed by phosphoribosyl-AMP cyclohydrolase / phosphoribosyl-ATP pyrophosphohydrolase: hisIE (QLQ22_22860).
3) Phosphoribosyl-AMP => 5-(5-Phospho-D-ribosylaminoformimino)-1-(5-phosphoribosyl)-imidazole-4-carboxamide. Phosphoribosyl-AMP + H2O <=> 5-(5-Phospho-D-ribosylaminoformimino)-1-(5-phosphoribosyl)-imidazole-4-carboxamide (R04037, EC 3.5.4.19). Catalysed by phosphoribosyl-AMP cyclohydrolase / phosphoribosyl-ATP pyrophosphohydrolase: hisIE.
4) 5-(5-Phospho-D-ribosylaminoformimino)-1-(5-phosphoribosyl)-imidazole-4-carboxamide => N-(5'-Phospho-D-1'-ribulosylformimino)-5-amino-1-(5''-phospho-D-ribosyl)-4-imidazolecarboxamide. Reaction R04640.
5) N-(5'-Phospho-D-1'-ribulosylformimino)-5-amino-1-(5''-phospho-D-ribosyl)-4-imidazolecarboxamide => D-erythro-1-(Imidazol-4-yl)glycerol 3-phosphate. N-(5'-Phospho-D-1'-ribulosylformimino)-5-amino-1-(5''-phospho-D-ribosyl)-4-imidazolecarboxamide + L-Glutamine <=> D-erythro-1-(Imidazol-4-yl)glycerol 3-phosphate + 1-(5'-Phosphoribosyl)-5-amino-4-imidazolecarboxamide + L-Glutamate (R04558, EC 4.3.2.10). Catalysed by imidazole glycerol-phosphate synthase subunit HisF: hisF (QLQ22_22865); imidazole glycerol-phosphate synthase subunit HisH: hisH (QLQ22_22875).
6) D-erythro-1-(Imidazol-4-yl)glycerol 3-phosphate => 3-(Imidazol-4-yl)-2-oxopropyl phosphate. Reaction R03457.
7) 3-(Imidazol-4-yl)-2-oxopropyl phosphate <=> L-Histidinol phosphate. L-Histidinol phosphate + 2-Oxoglutarate <=> 3-(Imidazol-4-yl)-2-oxopropyl phosphate + L-Glutamate (R03243, EC 2.6.1.9). Catalysed by histidinol-phosphate aminotransferase: hisC (QLQ22_16595).
8) L-Histidinol phosphate => L-Histidinol. L-Histidinol phosphate + H2O <=> L-Histidinol + Orthophosphate (R03013, EC 3.1.3.15). Catalysed by histidinol-phosphatase (PHP family): QLQ22_16855, hisJ (QLQ22_19405), QLQ22_19460.
9) L-Histidinol => L-Histidinal. L-Histidinol + NAD+ <=> L-Histidinal + NADH + H+ (R03012, EC 1.1.1.23). Catalysed by histidinol dehydrogenase: hisD (QLQ22_22885).
10) L-Histidinal => L-Histidine. L-Histidinal + H2O + NAD+ <=> L-Histidine + NADH + H+ (R01163, EC 1.1.1.23). Catalysed by histidinol dehydrogenase: hisD.

Histidine degradation, histidine => N-formiminoglutamate => glutamate (module M00045, complete in this genome):
1) L-Histidine => Urocanate. L-Histidine <=> Urocanate + Ammonia (R01168, EC 4.3.1.3). Catalysed by histidine ammonia-lyase: hutH (QLQ22_22245).
2) Urocanate => 4-Imidazolone-5-propanoate. 4-Imidazolone-5-propanoate <=> Urocanate + H2O (R02914, EC 4.2.1.49). Catalysed by urocanate hydratase: hutU (QLQ22_22240).
3) 4-Imidazolone-5-propanoate => N-Formimino-L-glutamate. 4-Imidazolone-5-propanoate + H2O <=> N-Formimino-L-glutamate (R02288, EC 3.5.2.7). Catalysed by imidazolonepropionase: hutI (QLQ22_22235).
4) N-Formimino-L-glutamate => N-Formyl-L-glutamate. Reaction R02286.
5) N-Formyl-L-glutamate => L-Glutamate. Reaction R00525.
* Alternative to steps 4-5: N-Formimino-L-glutamate => L-Glutamate. N-Formimino-L-glutamate + H2O <=> L-Glutamate + Formamide (R02285, EC 3.5.3.8). Catalysed by formiminoglutamase: hutG (QLQ22_22230).

Further reactions:
* Imidazole-4-acetaldehyde => Imidazole-4-acetate. Imidazole-4-acetaldehyde + NAD+ + H2O <=> Imidazole-4-acetate + NADH + H+ (R04065, EC 1.2.1.3). Catalysed by aldehyde dehydrogenase (NAD+): QLQ22_01205.

Modules complete in this genome:
* Histidine biosynthesis, PRPP => histidine (M00026)
* Histidine degradation, histidine => N-formiminoglutamate => glutamate (M00045)
